CDP-diacylglycerol biosynthesis in Vitreimonas silvestris

Class: Phospholipid metabolism. Proteins placed by automatic annotation (unreviewed entries).

Sub-pathway: CDP-diacylglycerol from sn-glycerol 3-phosphate
Step 3 of 3: phosphatidate cytidylyltransferase (EC 2.7.7.41). Genes: cdsA_1 (DSM104635_02052, A0A6I6MPA4), cdsA_2 (DSM104635_02762, A0A6I6MT00)
  a 1,2-diacyl-sn-glycero-3-phosphate + CTP + H(+) = a CDP-1,2-diacyl-sn-glycerol + diphosphate [RHEA:16229]
